Organism: Solidesulfovibrio carbinoliphilus subsp. oakridgensis. Proteins placed by automatic annotation (unreviewed entries).

Sub-pathway: N(1)-(5-phospho-D-ribosyl)glycinamide from 5-phospho-alpha-D-ribose 1-diphosphate
Step 1 of 2: amidophosphoribosyltransferase (EC 2.4.2.14). Genes: purF (DFW101_0632, G7QDZ3)
  5-phospho-beta-D-ribosylamine + L-glutamate + diphosphate = 5-phospho-alpha-D-ribose 1-diphosphate + L-glutamine + H2O [RHEA:14905]
Step 2 of 2: phosphoribosylamine--glycine ligase (EC 6.3.4.13). Genes: purD (DFW101_3471, G7QBX6)
  5-phospho-beta-D-ribosylamine + glycine + ATP = N(1)-(5-phospho-beta-D-ribosyl)glycinamide + ADP + phosphate + H(+) [RHEA:17453]

Sub-pathway: N(2)-formyl-N(1)-(5-phospho-D-ribosyl)glycinamide from N(1)-(5-phospho-D-ribosyl)glycinamide (10-formyl THF route)
Step 1 of 1: phosphoribosylglycinamide formyltransferase 1 (EC 2.1.2.2). Genes: purN (DFW101_2073, G7Q865)
  N(1)-(5-phospho-beta-D-ribosyl)glycinamide + (6R)-10-formyltetrahydrofolate = N(2)-formyl-N(1)-(5-phospho-beta-D-ribosyl)glycinamide + (6S)-5,6,7,8-tetrahydrofolate + H(+) [RHEA:15053]

Sub-pathway: N(2)-formyl-N(1)-(5-phospho-D-ribosyl)glycinamide from N(1)-(5-phospho-D-ribosyl)glycinamide (formate route)
Step 1 of 1: phosphoribosylglycinamide formyltransferase 2 (EC 6.3.1.21). Genes: purT (DFW101_1324, G7Q7M4)
  N(1)-(5-phospho-beta-D-ribosyl)glycinamide + formate + ATP = N(2)-formyl-N(1)-(5-phospho-beta-D-ribosyl)glycinamide + ADP + phosphate + H(+) [RHEA:24829]

Sub-pathway: 5-amino-1-(5-phospho-D-ribosyl)imidazole from N(2)-formyl-N(1)-(5-phospho-D-ribosyl)glycinamide
Step 1 of 2: phosphoribosylformylglycinamidine synthase (EC 6.3.5.3). Genes: purL (DFW101_1800, G7Q9X7)
  N(2)-formyl-N(1)-(5-phospho-beta-D-ribosyl)glycinamide + L-glutamine + ATP + H2O = 2-formamido-N(1)-(5-O-phospho-beta-D-ribosyl)acetamidine + L-glutamate + ADP + phosphate + H(+) [RHEA:17129]
Step 2 of 2: phosphoribosylformylglycinamidine cyclo-ligase (EC 6.3.3.1). Genes: purM (DFW101_1542, G7Q4U0)
  2-formamido-N(1)-(5-O-phospho-beta-D-ribosyl)acetamidine + ATP = 5-amino-1-(5-phospho-beta-D-ribosyl)imidazole + ADP + phosphate + H(+) [RHEA:23032]

Sub-pathway: 5-amino-1-(5-phospho-D-ribosyl)imidazole-4-carboxylate from 5-amino-1-(5-phospho-D-ribosyl)imidazole (N5-CAIR route)
Step 2 of 2: 5-(carboxyamino)imidazole ribonucleotide mutase (EC 5.4.99.18). Genes: purE (DFW101_2215, G7QA69)
  5-carboxyamino-1-(5-phospho-D-ribosyl)imidazole + H(+) = 5-amino-1-(5-phospho-D-ribosyl)imidazole-4-carboxylate [RHEA:13193]

Sub-pathway: 5-amino-1-(5-phospho-D-ribosyl)imidazole-4-carboxamide from 5-amino-1-(5-phospho-D-ribosyl)imidazole-4-carboxylate
Step 1 of 2: phosphoribosylaminoimidazolesuccinocarboxamide synthase (EC 6.3.2.6). Genes: purC (DFW101_0707, G7Q3T4)
  5-amino-1-(5-phospho-D-ribosyl)imidazole-4-carboxylate + L-aspartate + ATP = (2S)-2-[5-amino-1-(5-phospho-beta-D-ribosyl)imidazole-4-carboxamido]succinate + ADP + phosphate + 2 H(+) [RHEA:22628]
Step 2 of 2: adenylosuccinate lyase (EC 4.3.2.2). Genes: DFW101_2421 (G7Q5A2)
  N(6)-(1,2-dicarboxyethyl)-AMP = fumarate + AMP [RHEA:16853]
  (2S)-2-[5-amino-1-(5-phospho-beta-D-ribosyl)imidazole-4-carboxamido]succinate = 5-amino-1-(5-phospho-beta-D-ribosyl)imidazole-4-carboxamide + fumarate [RHEA:23920]

Sub-pathway: formate from 10-formyl-5,6,7,8-tetrahydrofolate
Step 1 of 1: formyltetrahydrofolate deformylase (EC 3.5.1.10). Genes: purU (DFW101_3189, G7Q9S3)
  (6R)-10-formyltetrahydrofolate + H2O = (6S)-5,6,7,8-tetrahydrofolate + formate + H(+) [RHEA:19833]

Pathway: IMP biosynthesis via de novo pathway (purine metabolism) in Solidesulfovibrio carbinoliphilus subsp. oakridgensis.
